Organism: Latilactobacillus fuchuensis. Proteins placed by automatic annotation (unreviewed entries).

Sub-pathway: isopentenyl diphosphate from 1-deoxy-D-xylulose 5-phosphate
Step 3 of 6: 4-(cytidine 5'-diphospho)-2-C-methyl-D-erythritol kinase (EC 2.7.1.148). Genes: ispE (LFUMFP_120024, A0A2N9DTC7)
  4-CDP-2-C-methyl-D-erythritol + ATP = 4-CDP-2-C-methyl-D-erythritol 2-phosphate + ADP + H(+) [RHEA:18437]

Pathway: isopentenyl diphosphate biosynthesis via DXP pathway (isoprenoid biosynthesis) in Latilactobacillus fuchuensis.
